# Phytohormone action > gibberellin > modification and degradation > SAM-dependent carboxyl methyltransferase (GAMT)

Organism: Malus domestica
Source: MapMan bin assignment (PLAZA 5.0)

Genes assigned to this bin (1):
- MD03G1193100

Identifier: 11.6.3.2
Parent bin: Phytohormone action > gibberellin > modification and degradation
